A KEGG organism pathway
Organism: Castellaniella ginsengisoli (Prokaryotes > Bacteria > Betaproteobacteria > Castellaniella)
The steps and any description are KEGG's general ones. This genome's genes are matched to them by orthology.

[Reactions]
3-[(3aS,4S,5R,7aS)-5-Hydroxy-7a-methyl-1-oxooctahydro-1H-inden-4-yl]-3-oxopropanoyl-CoA => Acetyl-CoA + (3aS,4S,5R,7aS)-5-Hydroxy-7a-methyl-1-oxooctahydro-1H-indene-4-carboxyl-CoA. 3-[(3aS,4S,5R,7aS)-5-Hydroxy-7a-methyl-1-oxooctahydro-1H-inden-4-yl]-3-oxopropanoyl-CoA + CoA <=> (3aS,4S,5R,7aS)-5-Hydroxy-7a-methyl-1-oxooctahydro-1H-indene-4-carboxyl-CoA + Acetyl-CoA (R13479, EC 2.3.1.16). Catalysed by acetyl-CoA acyltransferase: ABRZ00_05190, ABRZ00_05960.
9-Carboxy-6-methyl-3,7-dioxononanoyl-CoA => Acetyl-CoA + 7-Carboxy-4-methyl-5-oxoheptanoyl-CoA. 9-Carboxy-6-methyl-3,7-dioxononanoyl-CoA + CoA <=> 7-Carboxy-4-methyl-5-oxoheptanoyl-CoA + Acetyl-CoA (R13483, EC 2.3.1.16). Catalysed by acetyl-CoA acyltransferase: ABRZ00_05190, ABRZ00_05960.
3,24-Dioxocholest-4-en-26-oyl-CoA => Propanoyl-CoA + 3-Oxochol-4-en-24-oyl-CoA. 3,24-Dioxocholest-4-en-26-oyl-CoA + CoA <=> 3-Oxochol-4-en-24-oyl-CoA + Propanoyl-CoA (R13467, EC 2.3.1.16). Catalysed by acetyl-CoA acyltransferase: ABRZ00_05190, ABRZ00_05960.
3,22-Dioxochol-4-en-24-oyl-CoA => Acetyl-CoA + 3-Oxopregnene-20-carboxyl-CoA. 3,22-Dioxochol-4-en-24-oyl-CoA + CoA <=> 3-Oxopregnene-20-carboxyl-CoA + Acetyl-CoA (R13471, EC 2.3.1.16). Catalysed by acetyl-CoA acyltransferase: ABRZ00_05190, ABRZ00_05960.

This pathway is Steroid degradation - Castellaniella ginsengisoli.
KEGG pathway cgin00984
Class: Metabolism > Xenobiotics biodegradation and metabolism
